Protein homeostasis > ubiquitin-proteasome system > ubiquitin-fold protein conjugation > ubiquitin conjugation (ubiquitylation) > ubiquitin-ligase E3 activities > RING-domain E3 ligase activities > RING-H2-class ligase activities > ubiquitin protein ligase (BRIZ)
Beta vulgaris, MapMan bin assignment (PLAZA 5.0)

Identifier: 19.2.2.1.4.3.3.4
Parent bin: Protein homeostasis > ubiquitin-proteasome system > ubiquitin-fold protein conjugation > ubiquitin conjugation (ubiquitylation) > ubiquitin-ligase E3 activities > RING-domain E3 ligase activities > RING-H2-class ligase activities

Genes assigned to this bin (2):
- EL10Ac2g03135
- EL10Ac8g18703
